# Mycolic acid biosynthesis - Salinicoccus sp. HZC-1
KEGG pathway sahz00074
Organism: Salinicoccus sp. HZC-1 (Prokaryotes > Bacteria > Bacilli > Salinicoccus)
Projected from a reference pathway through KEGG orthologs, so not all of it need apply to this organism.
Only part of this genome's gene assignments is listed here.
Class: Metabolism > Lipid metabolism

## Reactions
Apo-[acyl-carrier protein] => Acyl-carrier protein. CoA + Apo-[acyl-carrier protein] <=> Adenosine 3',5'-bisphosphate + Acyl-carrier protein (R01625, EC 2.7.8.7). Catalysed by holo-[acyl-carrier protein] synthase: acpS (ACKRAT_11975).
